A KEGG organism pathway
Organism: Marisediminicola antarctica (Prokaryotes > Bacteria > Actinomycetota > Marisediminicola)
Projected from a reference pathway through KEGG orthologs, so not all of it need apply to this organism.

Genes:
BHD05_07650: uracil-DNA glycosylase [K03648; EC 3.2.2.27]
BHD05_08670: adenine glycosylase [K03575; EC 3.2.2.31]
BHD05_12910: 3-methyladenine DNA glycosylase [K03652; EC 3.2.2.21]
BHD05_06730: DNA lyase [K10563; EC 3.2.2.23, 4.2.99.18]
BHD05_14560: DNA-formamidopyrimidine glycosylase [K10563; EC 3.2.2.23, 4.2.99.18]
BHD05_04325: DNA glycosylase [K05522; EC 3.2.2.-, 4.2.99.18]
BHD05_08760: DNA glycosylase [K05522; EC 3.2.2.-, 4.2.99.18]
BHD05_13575: hypothetical protein [K13529; EC 3.2.2.21]
BHD05_08400: 3-methyladenine DNA glycosylase [K01246; EC 3.2.2.20]
BHD05_00210: exodeoxyribonuclease III [K01142; EC 3.1.11.2]
BHD05_02845: exonuclease [K01142; EC 3.1.11.2]
BHD05_10580: DNA polymerase I [K02335; EC 2.7.7.7]
BHD05_14235: DNA ligase (NAD(+)) LigA [K01972; EC 6.5.1.2]

Name of this pathway: Base excision repair - Marisediminicola antarctica
KEGG pathway mant03410
Class: Genetic Information Processing > Replication and repair
